Citrate cycle (TCA cycle) - Hwangdonia lutea
KEGG pathway hws00020
Organism: Hwangdonia lutea (Prokaryotes > Bacteria > Bacteroidota > Hwangdonia)
Projected from a reference pathway through KEGG orthologs, so not all of it need apply to this organism.
Only part of this genome's gene assignments is listed here.
Class: Metabolism > Carbohydrate metabolism

[Citrate cycle, second carbon oxidation, 2-oxoglutarate => oxaloacetate (module M00011, complete in this genome)]
Step 1: 2-Oxoglutarate + Enzyme N6-(lipoyl)lysine => [Dihydrolipoyllysine-residue succinyltransferase] S-succinyldihydrolipoyllysine. Reaction R00621 then R03316 or R01700.
Step 2: [Dihydrolipoyllysine-residue succinyltransferase] S-succinyldihydrolipoyllysine <=> Succinyl-CoA + Enzyme N6-(dihydrolipoyl)lysine. Succinyl-CoA + Enzyme N6-(dihydrolipoyl)lysine <=> CoA + [Dihydrolipoyllysine-residue succinyltransferase] S-succinyldihydrolipoyllysine (R02570, EC 2.3.1.61). Catalysed by 2-oxoglutarate dehydrogenase E2 component (dihydrolipoamide succinyltransferase): odhB (RNZ46_08485).
Step 3: Enzyme N6-(dihydrolipoyl)lysine <=> Enzyme N6-(lipoyl)lysine. Enzyme N6-(dihydrolipoyl)lysine + NAD+ <=> Enzyme N6-(lipoyl)lysine + NADH + H+ (R07618, EC 1.8.1.4). Catalysed by dihydrolipoyl dehydrogenase: lpdA (RNZ46_01840), lpdA (RNZ46_01945).
Step 4: Succinyl-CoA <=> Succinate. ATP + Succinate + CoA <=> ADP + Orthophosphate + Succinyl-CoA (R00405, EC 6.2.1.5). Catalysed by succinyl-CoA synthetase alpha subunit: sucD (RNZ46_15185); succinyl-CoA synthetase beta subunit: sucC (RNZ46_01425).
Step 5: Succinate <=> Fumarate. Quinone + Succinate <=> Hydroquinone + Fumarate (R02164, EC 1.3.5.1). Catalysed by succinate dehydrogenase flavoprotein subunit: RNZ46_05825; succinate dehydrogenase cytochrome b subunit: RNZ46_05820.
Step 6: Fumarate <=> (S)-Malate. (S)-Malate <=> Fumarate + H2O (R01082, EC 4.2.1.2). Catalysed by fumarate hydratase, class II: fumC (RNZ46_15715).
Step 7: (S)-Malate <=> Oxaloacetate. (S)-Malate + NAD+ <=> Oxaloacetate + NADH + H+ (R00342, EC 1.1.1.37). Catalysed by malate dehydrogenase: mdh (RNZ46_13215).

[Pyruvate oxidation, pyruvate => acetyl-CoA (module M00307, complete in this genome)]
Step 1: Pyruvate + Thiamin diphosphate => 2-(alpha-Hydroxyethyl)thiamine diphosphate. Pyruvate + Thiamin diphosphate <=> 2-(alpha-Hydroxyethyl)thiamine diphosphate + CO2 (R00014, EC 1.2.4.1). Catalysed by pyruvate dehydrogenase E1 component subunit alpha: pdhA (RNZ46_03960); pyruvate dehydrogenase E1 component subunit beta: RNZ46_09200.
Step 2: 2-(alpha-Hydroxyethyl)thiamine diphosphate + Enzyme N6-(lipoyl)lysine <=> [Dihydrolipoyllysine-residue acetyltransferase] S-acetyldihydrolipoyllysine + Thiamin diphosphate (R03270, EC 1.2.4.1). Catalysed by pyruvate dehydrogenase E1 component subunit alpha: pdhA; pyruvate dehydrogenase E1 component subunit beta: RNZ46_09200.
Step 3: [Dihydrolipoyllysine-residue acetyltransferase] S-acetyldihydrolipoyllysine <=> Acetyl-CoA + Enzyme N6-(dihydrolipoyl)lysine. Acetyl-CoA + Enzyme N6-(dihydrolipoyl)lysine <=> CoA + [Dihydrolipoyllysine-residue acetyltransferase] S-acetyldihydrolipoyllysine (R02569, EC 2.3.1.12). Catalysed by pyruvate dehydrogenase E2 component (dihydrolipoyllysine-residue acetyltransferase): RNZ46_03955.
- Alternative to steps 1-3: Pyruvate => Acetyl-CoA. Pyruvate + CoA + NAD+ <=> Acetyl-CoA + CO2 + NADH + H+ (R00209, EC 1.2.1.104). Catalysed by pyruvate dehydrogenase E1 component subunit alpha: pdhA; pyruvate dehydrogenase E1 component subunit beta: RNZ46_09200; dihydrolipoyl dehydrogenase: lpdA; pyruvate dehydrogenase E2 component (dihydrolipoyllysine-residue acetyltransferase): RNZ46_03955.
Step 4: Enzyme N6-(dihydrolipoyl)lysine <=> Enzyme N6-(lipoyl)lysine. Reaction R07618 (lpdA), as in step 3 of module M00011.

[Citrate cycle, first carbon oxidation, oxaloacetate => 2-oxoglutarate (module M00010, complete in this genome)]
Step 1: Oxaloacetate + Acetyl-CoA <=> Citrate. Reaction R00351.
Step 2: Citrate <=> Isocitrate. Reaction R01325 then R01900 or R01324.
Step 3: Isocitrate => 2-Oxoglutarate. Isocitrate + NADP+ <=> Oxalosuccinate + NADPH + H+ (R01899, EC 1.1.1.42). Catalysed by isocitrate dehydrogenase: RNZ46_00670. Then: Oxalosuccinate <=> 2-Oxoglutarate + CO2 (R00268, EC 1.1.1.42). Catalysed by isocitrate dehydrogenase: RNZ46_00670. Alternatively: Isocitrate + NADP+ <=> 2-Oxoglutarate + CO2 + NADPH + H+ (R00267, EC 1.1.1.42). Catalysed by isocitrate dehydrogenase: RNZ46_00670.

[Further reactions]
- Oxaloacetate => Phosphoenolpyruvate. ATP + Oxaloacetate <=> ADP + Phosphoenolpyruvate + CO2 (R00341, EC 4.1.1.49). Catalysed by phosphoenolpyruvate carboxykinase (ATP): pckA (RNZ46_00160), pckA (RNZ46_07810).

[Modules complete in this genome]
- Citrate cycle, first carbon oxidation, oxaloacetate => 2-oxoglutarate (M00010)
- Citrate cycle, second carbon oxidation, 2-oxoglutarate => oxaloacetate (M00011)
- Gluconeogenesis, oxaloacetate => fructose-6P (M00003)
- Pyruvate oxidation, pyruvate => acetyl-CoA (M00307)
